Pgpep1l
Organism: Rattus norvegicus (translated from human by orthology)
Evidence: text mining, prediction, high-throughput screens or automatic expansion of pathway diagrams; not curated as such by hand
Identifier: A0A8I5ZKN2

Text-mined or predicted regulation:
1. Transcription factors without a cited paper, each regulates transcription of Pgpep1l: Egr1, Fos, Foxp1, Mitf [PAZAR, DoRothEA confidence D]; Esr2 [ReMap, DoRothEA confidence D]; Tfap2c [HOCOMOCO, PAZAR, DoRothEA confidence C]